CTP biosynthesis via de novo pathway in Rhodovulum strictum

Class: Pyrimidine metabolism. Proteins placed by automatic annotation (unreviewed entries).

Sub-pathway: UDP from UMP (UMPK route)
Step 1 of 1: UMP kinase (EC 2.7.4.22). Genes: pyrH (GH815_05085, A0A844BCL0)
  UMP + ATP = UDP + ADP [RHEA:24400]

Sub-pathway: CTP from UDP
Step 2 of 2: CTP synthase (glutamine hydrolyzing) (EC 6.3.4.2). Genes: pyrG (GH815_05910, A0A844BHJ1)
  UTP + L-glutamine + ATP + H2O = CTP + L-glutamate + ADP + phosphate + 2 H(+) [RHEA:26426]
  L-glutamine + H2O = L-glutamate + NH4(+) [RHEA:15889]
  UTP + NH4(+) + ATP = CTP + ADP + phosphate + 2 H(+) [RHEA:16597]
